# Epo
Organism: Rattus norvegicus (translated from human by orthology)
Evidence: text mining, prediction, high-throughput screens or automatic expansion of pathway diagrams; not curated as such by hand
Identifier: P29676
Protein name: Erythropoietin

Text-mined or predicted regulation:
- A0A8I6APH7 induces transcription of Epo [ExTRI; PMID 10202154, 9113979]
- A0A8I5ZY95 induces transcription of Epo [ExTRI; PMID 10082121]
- A6HJ62 induces transcription of Epo [ExTRI; PMID 7744007]
- A6IPW7 induces transcription of Epo [ExTRI; PMID 7891708]
- A6IQA5 represses transcription of Epo [ExTRI, GEREDB; PMID 12761217]
- A6J8B4 represses transcription of Epo [ExTRI, GEREDB; PMID 15635607]
- A6K6T3 induces transcription of Epo [ExTRI; PMID 11782478]
- A6KPY2 induces transcription of Epo [ExTRI; PMID 11782478]
- Bhlha15 (Class A basic helix-loop-helix protein 15) induces transcription of Epo [GEREDB; PMID 8663540]
- Ddit3 induces transcription of Epo [ExTRI; PMID 10233889]
- Fli1 induces transcription of Epo [ExTRI; PMID 10330185]
- Gata4 (Transcription factor GATA-4) induces transcription of Epo [ExTRI; PMID 21788913]
- Gtf3a induces transcription of Epo [ExTRI; PMID 12223449]
- Myc (Myc proto-oncogene protein) induces transcription of Epo [ExTRI; PMID 10082121]
- Neurod1 (Neurogenic differentiation factor 1) induces transcription of Epo [ExTRI; PMID 15315937]
- Nr2f2 (COUP transcription factor 2) induces transcription of Epo [ExTRI; PMID 7891708]
- Pou4f2 (POU domain, class 4, transcription factor 2) induces transcription of Epo [ExTRI; PMID 10526314]
- Tbp induces transcription of Epo [ENCODE-distal, ExTRI; PMID 9089389]
- Wt1 induces transcription of Epo [ExTRI; PMID 16467207]
- Transcription factors without a cited paper, each regulates transcription of Epo: A0A8I5ZMQ8, Foxa1, Rara, Tfap2c [PAZAR, DoRothEA confidence D]; A6KID6, Cebpb, E2f6, Jund, Max, Mxi1, Spi1, Taf7, Tal1 [ENCODE-distal]; Nfkb1 [RegNetwork, TRED, DoRothEA confidence D]